One subsystem of EMBL GEMs Alkanindiges illinoisensis DSM 15370, a genome-scale metabolic model of Alkanindiges illinoisensis DSM 15370: 4 reactions and 2 genes.
The model file names no subsystems; reactions are grouped by the subsystem or pathway that their identifiers have in BiGG, VMH, KEGG or MetaCyc, so a group may be only a fragment of its pathway.

reaction | equation | compartment | EC | gene rule | PMID
Nicotinate-mononucleotide adenylyltransferase | ATP + Deamino-NAD+ + L-Glutamine + H2O -> AMP + L-Glutamate + H+ + NAD+ + Diphosphate | cytosol | 6.3.5.1 | WP_026471201.1 | -
Nicotinamide ribonucleotide phosphohydrolase | H2O + NMN -> Phosphate + N Ribosylnicotinamide C11H15N2O5 | cytosol | 3.1.3.5 | WP_026471419.1 | -
Nicotinate D-ribonucleotide synthase (ATP) | ATP + Nicotinate D-ribonucleoside -> ADP + H+ + Nicotinate D-ribonucleotide | cytosol | 2.7.1.173 | WP_026471419.1 | -
5'-nucleotidase | H2O + Nicotinate D-ribonucleotide -> Phosphate + Nicotinate D-ribonucleoside | cytosol | 3.1.3.5 | - | -

Genes: WP_026471201.1, WP_026471419.1

Subsystem: NAD Metabolism